A KEGG organism pathway
Organism: Ursus arctos (brown bear) (Eukaryotes > Animals > Mammals > Carnivora)
Derived from the reference map by orthology, which does not show that the pathway is active here.

## Reaction sequence 1
(1) L-Ornithine <=> L-Glutamate 5-semialdehyde. L-Ornithine + 2-Oxoglutarate <=> L-Glutamate 5-semialdehyde + L-Glutamate (R00667, EC 2.6.1.13). Catalysed by ornithine--oxo-acid transaminase: OAT (113252032).
(2) L-Glutamate 5-semialdehyde <=> (S)-1-Pyrroline-5-carboxylate. L-Glutamate 5-semialdehyde <=> (S)-1-Pyrroline-5-carboxylate + H2O (R03314). Non-enzymatic.
(3) (S)-1-Pyrroline-5-carboxylate <=> L-Proline. L-Proline + NAD+ <=> (S)-1-Pyrroline-5-carboxylate + NADH + H+ (R01248, EC 1.5.1.2). Catalysed by pyrroline-5-carboxylate reductase: PYCR1 (113244492), PYCR3 (113247664), PYCR2 (113262916). Alternatively: L-Proline + NADP+ <=> (S)-1-Pyrroline-5-carboxylate + NADPH + H+ (R01251, EC 1.5.1.2). Catalysed by pyrroline-5-carboxylate reductase: PYCR1, PYCR3, PYCR2.
(4) L-Proline => (S)-1-Pyrroline-5-carboxylate. L-Proline + Quinone <=> (S)-1-Pyrroline-5-carboxylate + Hydroquinone (R01253, EC 1.5.5.2). Catalysed by proline dehydrogenase: PRODH (113245930).

## Reaction sequence 2
(1) L-Arginine <=> Guanidinoacetate. L-Arginine + Glycine <=> L-Ornithine + Guanidinoacetate (R00565, EC 2.1.4.1). Catalysed by glycine amidinotransferase: GATM (113269569).
(2) Guanidinoacetate => Creatine. S-Adenosyl-L-methionine + Guanidinoacetate <=> S-Adenosyl-L-homocysteine + Creatine (R01883, EC 2.1.1.2). Catalysed by guanidinoacetate N-methyltransferase: GAMT (113242729).
(3) Creatine => Phosphocreatine. ATP + Creatine <=> ADP + Phosphocreatine (R01881, EC 2.7.3.2). Catalysed by creatine kinase: CKMT1A (113241959), CKMT2 (113255151), CKB (113267218); creatine kinase M-type: CKM (113243434).
(4) Phosphocreatine => Creatinine. Phosphocreatine <=> Creatinine + Orthophosphate (R07420). Non-enzymatic.

## Reaction sequence 3
(1) L-Glutamate => L-Glutamyl 5-phosphate. ATP + L-Glutamate <=> ADP + L-Glutamyl 5-phosphate (R00239, EC 2.7.2.11). Catalysed by delta-1-pyrroline-5-carboxylate synthetase: ALDH18A1 (113251756).
(2) L-Glutamyl 5-phosphate => L-Glutamate 5-semialdehyde. L-Glutamate 5-semialdehyde + Orthophosphate + NADP+ <=> L-Glutamyl 5-phosphate + NADPH + H+ (R03313, EC 1.2.1.41). Catalysed by delta-1-pyrroline-5-carboxylate synthetase: ALDH18A1.
(3) L-Glutamate 5-semialdehyde <=> (S)-1-Pyrroline-5-carboxylate. L-Glutamate 5-semialdehyde <=> (S)-1-Pyrroline-5-carboxylate + H2O (R03314). Non-enzymatic.
(4) (S)-1-Pyrroline-5-carboxylate <=> L-Proline. Reaction R01251 (PYCR1, PYCR3, PYCR2), as in step 3 of reaction sequence 1.

## Reaction sequence 4
(1) L-Arginine => L-Ornithine. L-Arginine + H2O <=> L-Ornithine + Urea (R00551, EC 3.5.3.1). Catalysed by arginase: ARG2 (113248317), ARG1 (113259447).
(2) L-Ornithine => Putrescine. L-Ornithine <=> Putrescine + CO2 (R00670, EC 4.1.1.17). Catalysed by ornithine decarboxylase: 113268382, ODC1 (113269829).

## Reaction sequence 5 (genes listed for only part of it)
(1) Putrescine => N-Acetylputrescine. Reaction R01156. No gene is listed for this step.
(2) N-Acetylputrescine => N4-Acetylaminobutanal. N-Acetylputrescine + H2O + Oxygen <=> N4-Acetylaminobutanal + Ammonia + Hydrogen peroxide (R04025, EC 1.4.3.4). Catalysed by monoamine oxidase: 113265899, MAOB (113265900).
(3) N4-Acetylaminobutanal => 4-Acetamidobutanoate. N4-Acetylaminobutanal + NAD+ + H2O <=> 4-Acetamidobutanoate + NADH + H+ (R05050, EC 1.2.1.3). Catalysed by aldehyde dehydrogenase (NAD+): ALDH16A1 (113243301), ALDH1B1 (113260433), ALDH2 (113266971), ALDH3A2 (113271270); aldehyde dehydrogenase family 9 member A1: ALDH9A1 (113268692); aldehyde dehydrogenase family 7 member A1: ALDH7A1 (113261663).
(4) 4-Acetamidobutanoate => 4-Aminobutanoate. Reaction R01987. No gene is listed for this step.

## Reaction sequence 6 (genes listed for only part of it)
(1) L-Arginine => Agmatine. L-Arginine <=> Agmatine + CO2 (R00566, EC 4.1.1.19). Catalysed by arginine decarboxylase: AZIN2 (113268335).
(2) Agmatine => Putrescine. Reaction R01157. No gene is listed for this step.
(3) New starting compound: S-Adenosyl-L-methionine => S-Adenosylmethioninamine. S-Adenosyl-L-methionine + H+ <=> S-Adenosylmethioninamine + CO2 (R00178, EC 4.1.1.50). Catalysed by S-adenosylmethionine decarboxylase: AMD1 (113264734).
(4) S-Adenosylmethioninamine + Putrescine => Spermidine. S-Adenosylmethioninamine + Putrescine <=> 5'-Methylthioadenosine + Spermidine (R01920, EC 2.5.1.16). Catalysed by spermidine synthase: SRM (113270515).

## Further reactions
* L-Glutamate 5-semialdehyde => L-Glutamate. L-Glutamate 5-semialdehyde + NADP+ + H2O <=> L-Glutamate + NADPH + H+ (R13148, EC 1.2.1.88). Catalysed by 1-pyrroline-5-carboxylate dehydrogenase: ALDH4A1 (113270436).
* L-Arginine => N(omega)-Hydroxyarginine. L-Arginine + Oxygen + NADPH + H+ <=> N(omega)-Hydroxyarginine + NADP+ + H2O (R00558, EC 1.14.13.39). Catalysed by nitric-oxide synthase, brain: NOS1 (113266817); nitric-oxide synthase, inducible: NOS2 (113269018); nitric-oxide synthase, endothelial: NOS3 (113241474).
* N(omega)-Hydroxyarginine => Nitric oxide. NADPH + 2 N(omega)-Hydroxyarginine + 2 Oxygen + H+ <=> NADP+ + 2 Nitric oxide + 2 L-Citrulline + 2 H2O (R00111, EC 1.14.13.39). Catalysed by nitric-oxide synthase, brain: NOS1; nitric-oxide synthase, inducible: NOS2; nitric-oxide synthase, endothelial: NOS3.
* 4-Guanidinobutanoate <=> 4-Aminobutanoate. 4-Guanidinobutanoate + H2O <=> 4-Aminobutanoate + Urea (R01990, EC 3.5.3.7). Catalysed by taurocyamine/4-guanidinobutanoate/3-guanidinopropanoate hydrolase: AGMAT (113270475).
* 4-Aminobutanoate => 4-Guanidinobutanoate. L-Arginine + 4-Aminobutanoate <=> L-Ornithine + 4-Guanidinobutanoate (R01989, EC 2.1.4.1). Catalysed by glycine amidinotransferase: GATM.
* 4-Aminobutanoate <=> Homocarnosine. ATP + L-Histidine + 4-Aminobutanoate <=> ADP + Orthophosphate + Homocarnosine (R01991, EC 6.3.2.11). Catalysed by carnosine synthase: CARNS1 (113244030).
* 4-Aminobutanoate => Homocarnosine. Homocarnosine + H2O <=> 4-Aminobutanoate + L-Histidine (R01992, EC 3.4.13.18, 3.4.13.20). Catalysed by beta-Ala-His dipeptidase: CNDP1 (113253529); cytosolic nonspecific dipeptidase: CNDP2 (113253527).
* Putrescine => 4-Aminobutyraldehyde. Putrescine + Oxygen + H2O <=> 4-Aminobutyraldehyde + Ammonia + Hydrogen peroxide (R01151, EC 1.4.3.22). Catalysed by diamine oxidase: AOC1 (113241424).
* 4-Aminobutyraldehyde => 4-Aminobutanoate. 4-Aminobutyraldehyde + NADP+ + H2O <=> 4-Aminobutanoate + NADPH + H+ (R01986, EC 1.2.1.3). Catalysed by aldehyde dehydrogenase (NAD+): ALDH16A1, ALDH1B1, ALDH2, ALDH3A2; aldehyde dehydrogenase family 9 member A1: ALDH9A1; aldehyde dehydrogenase family 7 member A1: ALDH7A1.
* 4-Aminobutyraldehyde => 4-Aminobutanoate. 4-Aminobutyraldehyde + NAD+ + H2O <=> 4-Aminobutanoate + NADH + H+ (R02549, EC 1.2.1.3). Catalysed by aldehyde dehydrogenase (NAD+): ALDH16A1, ALDH1B1, ALDH2, ALDH3A2; aldehyde dehydrogenase family 9 member A1: ALDH9A1; aldehyde dehydrogenase family 7 member A1: ALDH7A1.
* Putrescine => N-Acetylputrescine. Acetyl-CoA + Putrescine <=> CoA + N-Acetylputrescine (R01154, EC 2.3.1.57). Catalysed by diamine N-acetyltransferase: SAT1 (113242226), SAT2 (113271158).
* S-Adenosylmethioninamine + Spermidine => Spermine. S-Adenosylmethioninamine + Spermidine <=> 5'-Methylthioadenosine + Spermine (R02869, EC 2.5.1.22). Catalysed by spermine synthase: SMS (113242233).
* Spermine => Spermidine. Spermine + Oxygen + H2O <=> Spermidine + 3-Aminopropanal + Hydrogen peroxide (R09076, EC 1.5.3.16). Catalysed by spermine oxidase: SMOX (113258376).
* L-Glutamate 5-semialdehyde => L-Glutamate. L-Glutamate 5-semialdehyde + NAD+ + H2O <=> L-Glutamate + NADH + H+ (R00245, EC 1.2.1.88). Catalysed by 1-pyrroline-5-carboxylate dehydrogenase: ALDH4A1.
* (S)-1-Pyrroline-5-carboxylate => L-Glutamate. (S)-1-Pyrroline-5-carboxylate + NAD+ + 2 H2O <=> L-Glutamate + NADH + H+ (R00707, EC 1.2.1.88). Catalysed by 1-pyrroline-5-carboxylate dehydrogenase: ALDH4A1.
* L-Proline => Hydroxyproline. L-Proline + 2-Oxoglutarate + Oxygen <=> Hydroxyproline + Succinate + CO2 (R01252, EC 1.14.11.2). Catalysed by prolyl 4-hydroxylase: P4HA1 (113259167), P4HA2 (113261705), P4HA3 (113269309).
* Hydroxyproline => L-1-Pyrroline-3-hydroxy-5-carboxylate. Hydroxyproline + Quinone <=> L-1-Pyrroline-3-hydroxy-5-carboxylate + Hydroquinone (R03295, EC 1.5.5.3). Catalysed by hydroxyproline dehydrogenase: PRODH2 (113244764).
* L-1-Pyrroline-3-hydroxy-5-carboxylate => Hydroxyproline. Hydroxyproline + NAD+ <=> L-1-Pyrroline-3-hydroxy-5-carboxylate + NADH + H+ (R03291, EC 1.5.1.2). Catalysed by pyrroline-5-carboxylate reductase: PYCR1, PYCR3, PYCR2.
* L-1-Pyrroline-3-hydroxy-5-carboxylate => Hydroxyproline. Hydroxyproline + NADP+ <=> L-1-Pyrroline-3-hydroxy-5-carboxylate + NADPH + H+ (R03293, EC 1.5.1.2). Catalysed by pyrroline-5-carboxylate reductase: PYCR1, PYCR3, PYCR2.
* L-4-Hydroxyglutamate semialdehyde => L-erythro-4-Hydroxyglutamate. L-erythro-4-Hydroxyglutamate + NADH + H+ <=> L-4-Hydroxyglutamate semialdehyde + NAD+ + H2O (R05051, EC 1.2.1.88). Catalysed by 1-pyrroline-5-carboxylate dehydrogenase: ALDH4A1.
* L-erythro-4-Hydroxyglutamate => (4R)-4-Hydroxy-2-oxoglutarate. L-erythro-4-Hydroxyglutamate + 2-Oxoglutarate <=> (4R)-4-Hydroxy-2-oxoglutarate + L-Glutamate (R05052, EC 2.6.1.1). Catalysed by aspartate aminotransferase, cytoplasmic: GOT1 (113251814), GOT1L1 (113261997); aspartate aminotransferase, mitochondrial: GOT2 (113252314).
* (4R)-4-Hydroxy-2-oxoglutarate => Glyoxylate + Pyruvate. (4R)-4-Hydroxy-2-oxoglutarate <=> Pyruvate + Glyoxylate (R00471, EC 4.1.3.16). Catalysed by 4-hydroxy-2-oxoglutarate aldolase: HOGA1 (113251791).
* L-1-Pyrroline-3-hydroxy-5-carboxylate => L-erythro-4-Hydroxyglutamate. L-1-Pyrroline-3-hydroxy-5-carboxylate + NAD+ + 2 H2O <=> L-erythro-4-Hydroxyglutamate + NADH + H+ (R04444, EC 1.2.1.88). Catalysed by 1-pyrroline-5-carboxylate dehydrogenase: ALDH4A1.
* L-1-Pyrroline-3-hydroxy-5-carboxylate => L-erythro-4-Hydroxyglutamate. L-1-Pyrroline-3-hydroxy-5-carboxylate + NADP+ + 2 H2O <=> L-erythro-4-Hydroxyglutamate + NADPH + H+ (R04445, EC 1.2.1.88). Catalysed by 1-pyrroline-5-carboxylate dehydrogenase: ALDH4A1.
* D-Proline => 1-Pyrroline-2-carboxylate. D-Proline + Oxygen <=> 1-Pyrroline-2-carboxylate + Hydrogen peroxide (R02894, EC 1.4.3.3). Catalysed by D-amino-acid oxidase: DAO (113267077).
* Peptide => L-Proline. Peptide + H2O <=> L-Proline + Peptide (R00135, EC 3.4.11.5). Catalysed by cytosol aminopeptidase: LAP3 (113266724).
* trans-3-Hydroxy-L-proline => 1-Pyrroline-2-carboxylate. trans-3-Hydroxy-L-proline <=> 1-Pyrroline-2-carboxylate + H2O (R04374, EC 4.2.1.77). Catalysed by trans-L-3-hydroxyproline dehydratase: L3HYPDH (113242387).

Name of this pathway: Arginine and proline metabolism - Ursus arctos (brown bear)
KEGG pathway uah00330
Class: Metabolism > Amino acid metabolism

## Modules complete in this genome
* Polyamine biosynthesis, arginine => ornithine => putrescine (M00134)
* GABA biosynthesis, eukaryotes, putrescine => GABA (M00135)
* Creatine pathway (M00047)
* Proline biosynthesis, glutamate => proline (M00015)
* Proline degradation, proline => glutamate (M00970)
* Proline metabolism (M00972)
